Pathway: Two-component system - Haemophilus parahaemolyticus
KEGG pathway hpaa02020
Organism: Haemophilus parahaemolyticus (Prokaryotes > Bacteria > other Gammaproteobacteria > Haemophilus)
Genes are placed on KEGG's reference pathway by orthology. The organism may not use every step.
Class: Environmental Information Processing > Signal transduction

Two-component signal transduction systems enable bacteria to sense, respond, and adapt to changes in their environment or in their intracellular state. Each two-component system consists of a sensor protein-histidine kinase (HK) and a response regulator (RR). In the prototypical two-component pathway, the sensor HK phosphorylates its own conserved His residue in response to a signal(s) in the environment. Subsequently, the phosphoryl group of HK is transferred onto a specific Asp residue on the RR. The activated RR can then effect changes in cellular physiology, often by regulating gene expression. Two-component pathways thus often enable cells to sense and respond to stimuli by inducing changes in transcription.

Interactions and regulation (reference wiring, genes placed by orthology):
* Nitrate/Nitrite is linked to narQ (relation type not given).
* narQ activates E5Q53_03135 [narP] by phosphorylation.
* cpxA activates E5Q53_00175 [cpxR] by phosphorylation.
* L-Noradrenaline/L-Adrenaline activates qseC.
* qseC activates E5Q53_07710 [qseB] by phosphorylation.
* Ubiquinone/Menaquinone/2-Demethylmenaquinone inhibits E5Q53_08535 [arcB].
* E5Q53_08535 [arcB] activates arcA by phosphorylation.
* glnD activates glnB.
* L-Noradrenaline/L-Adrenaline is linked to qseC (relation type not given).

Genes:
* cpxA (E5Q53_00170): envelope stress sensor histidine kinase CpxA [K07640; EC 2.7.13.3]
* E5Q53_00175: response regulator [K07662]
* qseC (E5Q53_07705): two-component system sensor histidine kinase QseC [K07645; EC 2.7.13.3]
* E5Q53_07710: response regulator [K07666]
* E5Q53_06965: pentahemic C cytochrome [K03532]
* torA (E5Q53_06960): trimethylamine-N-oxide reductase TorA [K07811; EC 1.7.2.3]
* E5Q53_08535: response regulator [K07648; EC 2.7.13.3]
* arcA (E5Q53_03800): two-component system response regulator ArcA [K07773]
* dnaA (E5Q53_04020): chromosomal replication initiator protein DnaA [K02313]
* citC (E5Q53_05050): [citrate (pro-3S)-lyase] ligase [K01910; EC 6.2.1.22]
* citD (E5Q53_09070): citrate lyase acyl carrier protein [K01646]
* citE (E5Q53_09065): citrate (pro-3S)-lyase subunit beta [K01644; EC 4.1.3.34]
* citF (E5Q53_09060): citrate lyase subunit alpha [K01643; EC 2.8.3.10]
* citG (E5Q53_09055): triphosphoribosyl-dephospho-CoA synthase CitG [K13927; EC 2.7.7.61, 2.4.2.52]
* E5Q53_05170: anaerobic C4-dicarboxylate transporter [K07792]
* E5Q53_05335: anaerobic C4-dicarboxylate transporter [K07792]
* narQ (E5Q53_01730): nitrate/nitrite two-component system sensor histidine kinase NarQ [K07674; EC 2.7.13.3]
* E5Q53_03135: response regulator [K07685]
* frdA (E5Q53_05260): fumarate reductase (quinol) flavoprotein subunit [K00244; EC 1.3.5.1]
* E5Q53_05255: succinate dehydrogenase/fumarate reductase iron-sulfur subunit [K00245; EC 1.3.5.1]
* frdC (E5Q53_05250): fumarate reductase subunit FrdC [K00246]
* frdD (E5Q53_05245): fumarate reductase subunit FrdD [K00247]
* E5Q53_01685: carbon storage regulator [K03563]
* E5Q53_03770: fimbrial biogenesis outer membrane usher protein [K07347]
* glnD (E5Q53_03245): bifunctional uridylyltransferase/uridylyl-removing protein GlnD [K00990; EC 2.7.7.59]
* glnB (E5Q53_06260): nitrogen regulatory protein P-II [K04751]
* glnA (E5Q53_06170): type I glutamate--ammonia ligase [K01915; EC 6.3.1.2]
* E5Q53_03475: dicarboxylate/amino acid:cation symporter [K11103]
* crp (E5Q53_06995): cAMP-activated global transcriptional regulator CRP [K10914]
* E5Q53_05395: Crp/Fnr family transcriptional regulator [K10914]
* E5Q53_08210: cytochrome bd-I ubiquinol oxidase subunit CydA [K00425; EC 7.1.1.7]
* cydB (E5Q53_08205): cytochrome d ubiquinol oxidase subunit II [K00426; EC 7.1.1.7]
